Organism: Roseovarius albus. Proteins placed by automatic annotation (unreviewed entries).

Sub-pathway: N-formimidoyl-L-glutamate from L-histidine
Step 1 of 3: histidine ammonia-lyase (EC 4.3.1.3). Genes: hutH (ROA7450_03880, A0A1X7A556)
  L-histidine = trans-urocanate + NH4(+) [RHEA:21232]
Step 2 of 3: urocanate hydratase (EC 4.2.1.49). Genes: hutU (ROA7450_03882, A0A1X7A5M8)
  4-imidazolone-5-propanoate = trans-urocanate + H2O [RHEA:13101]
Step 3 of 3: imidazolonepropionase (EC 3.5.2.7). Genes: hutI (ROA7450_03879, A0A1X7A5M0)
  4-imidazolone-5-propanoate + H2O = N-formimidoyl-L-glutamate [RHEA:23660]

Pathway: L-histidine degradation into L-glutamate (amino-acid degradation) in Roseovarius albus.
